One subsystem of EMBL GEMs Desulfotomaculum aeronauticum DSM 10349, a genome-scale metabolic model of Desulfotomaculum aeronauticum DSM 10349: 3 reactions and 3 genes.
The model file names no subsystems; reactions are grouped by the subsystem or pathway that their identifiers have in BiGG, VMH, KEGG or MetaCyc, so a group may be only a fragment of its pathway.

- FMN + H2O => Phosphate + Riboflavin in the cytosol. ACP1 FMN (EC 3.1.3.2), encoded by WP_072910310.1.
- GTP + 3 H2O => Formate + 2 H+ + Diphosphate + 2 5 Diamino 6 hydroxy 4 5 phosphoribosylamino pyrimidine in the cytosol. GTP cyclohydrolase II, encoded by WP_072916911.1.
- H+ + H2O + 2 5 Diamino 6 hydroxy 4 5 phosphoribosylamino pyrimidine => 5-Amino-6-(5'-phosphoribosylamino)uracil + Ammonium in the cytosol. Diaminohydroxyphosphoribosylaminopyrimidine deaminase, encoded by WP_072916914.1.

Subsystem: Riboflavin metabolism